EMBL GEMs Streptomyces caatingaensis CMAA 1322: Glycine and Serine Metabolism
Organism: Streptomyces caatingaensis CMAA 1322
9 reactions and 14 genes.
The model file names no subsystems; reactions are grouped by the subsystem or pathway that their identifiers have in BiGG, VMH, KEGG or MetaCyc, so a group may be only a fragment of its pathway.

1. D-serine dehydrogenase
   NADP+ + D-Serine <-> 2-Aminomalonate semialdehyde + H+ + NADPH  (cytosol)
   Genes: WP_049718553.1

2. L-serine dehydrogenase, EC 1.1.1.276
   NADP+ + L-Serine <-> 2-Aminomalonate semialdehyde + H+ + NADPH  (cytosol)
   Genes: WP_049718553.1

3. Glycerate kinase, EC 2.7.1.31
   ATP + (R)-Glycerate -> D-Glycerate 2-phosphate + ADP + H+  (cytosol)
   Genes: WP_049714264.1

4. Phosphoglycerate dehydrogenase, EC 1.1.1.95
   3-Phospho-D-glycerate + NAD+ -> 3-Phosphohydroxypyruvate + H+ + NADH  (cytosol)
   Genes: WP_049715177.1 or WP_049717322.1 or WP_049718010.1

5. Phosphoserine transaminase, EC 2.6.1.52
   3-Phosphohydroxypyruvate + L-Glutamate -> 2-Oxoglutarate + O-Phospho-L-serine  (cytosol)
   Genes: WP_049716535.1

6. Phosphoserine phosphatase (L-serine), EC 3.1.3.3
   H2O + O-Phospho-L-serine -> Phosphate + L-Serine  (cytosol)
   Genes: WP_049715819.1 or WP_049718540.1 or WP_049719039.1

7. Glycine hydroxymethyltransferase, reversible, EC 2.1.2.1
   L-Serine + 5,6,7,8-Tetrahydrofolate <-> Glycine + H2O + 5,10-Methylenetetrahydrofolate  (cytosol)
   Genes: WP_049717283.1 or WP_049718114.1

8. L-serine deaminase, EC 4.3.1.19
   L-Serine -> Ammonium + Pyruvate  (cytosol)
   Genes: WP_049717282.1 or WP_078871261.1

9. L-threonine dehydrogenase, EC 1.1.1.103
   NAD+ + L-Threonine -> L-2-Amino-3-oxobutanoate + H+ + NADH  (cytosol)
   Genes: WP_049716070.1

Genes: WP_049718553.1, WP_049717283.1, WP_049718114.1, WP_049714264.1, WP_049715177.1, WP_049717322.1, WP_049718010.1, WP_049716535.1, WP_049715819.1, WP_049718540.1, WP_049719039.1, WP_049717282.1, WP_078871261.1, WP_049716070.1